# Glycine, serine and threonine metabolism - Arsenicicoccus sp. oral taxon 190
KEGG pathway ars00260
Organism: Arsenicicoccus sp. oral taxon 190 (Prokaryotes > Bacteria > Actinomycetota > Arsenicicoccus)
Derived from the reference map by orthology, which does not show that the pathway is active here.
Class: Metabolism > Amino acid metabolism

[Threonine biosynthesis, aspartate => homoserine => threonine (module M00018, complete in this genome)]
(1) L-Aspartate => 4-Phospho-L-aspartate. ATP + L-Aspartate <=> ADP + 4-Phospho-L-aspartate (R00480, EC 2.7.2.4). Catalysed by aspartate kinase: ADJ73_02660.
(2) 4-Phospho-L-aspartate => L-Aspartate 4-semialdehyde. L-Aspartate 4-semialdehyde + Orthophosphate + NADP+ <=> 4-Phospho-L-aspartate + NADPH + H+ (R02291, EC 1.2.1.11). Catalysed by aspartate-semialdehyde dehydrogenase: ADJ73_02655.
(3) L-Aspartate 4-semialdehyde <=> L-Homoserine. L-Homoserine + NAD+ <=> L-Aspartate 4-semialdehyde + NADH + H+ (R01773, EC 1.1.1.3). Catalysed by homoserine dehydrogenase: ADJ73_15865. Alternatively: L-Homoserine + NADP+ <=> L-Aspartate 4-semialdehyde + NADPH + H+ (R01775, EC 1.1.1.3). Catalysed by homoserine dehydrogenase: ADJ73_15865.
(4) L-Homoserine => O-Phospho-L-homoserine. ATP + L-Homoserine <=> ADP + O-Phospho-L-homoserine (R01771, EC 2.7.1.39). Catalysed by homoserine kinase: ADJ73_15855.
(5) O-Phospho-L-homoserine => L-Threonine. O-Phospho-L-homoserine + H2O <=> L-Threonine + Orthophosphate (R01466, EC 4.2.3.1). Catalysed by threonine synthase: ADJ73_15860.

[Serine biosynthesis, glycerate-3P => serine (module M00020, complete in this genome)]
(1) 3-Phospho-D-glycerate <=> 3-Phosphonooxypyruvate. 3-Phospho-D-glycerate + NAD+ <=> 3-Phosphonooxypyruvate + NADH + H+ (R01513, EC 1.1.1.95). Catalysed by D-3-phosphoglycerate dehydrogenase / 2-oxoglutarate reductase: ADJ73_10475.
(2) 3-Phosphonooxypyruvate <=> O-Phospho-L-serine. O-Phospho-L-serine + 2-Oxoglutarate <=> 3-Phosphonooxypyruvate + L-Glutamate (R04173, EC 2.6.1.52). Catalysed by phosphoserine aminotransferase: ADJ73_00845.
(3) O-Phospho-L-serine => L-Serine. O-Phospho-L-serine + H2O <=> L-Serine + Orthophosphate (R00582, EC 3.1.3.3). Catalysed by phosphoserine phosphatase: ADJ73_12930.

[Glycine cleavage system (module M00621, complete in this genome)]
(1) Glycine + Lipoylprotein <=> [Protein]-S8-aminomethyldihydrolipoyllysine + CO2 (R03425, EC 1.4.4.2). Catalysed by glycine cleavage system P protein (glycine dehydrogenase): ADJ73_12235.
(2) [Protein]-S8-aminomethyldihydrolipoyllysine + Tetrahydrofolate <=> Dihydrolipoylprotein + 5,10-Methylenetetrahydrofolate + Ammonia (R04125, EC 2.1.2.10). Catalysed by glycine cleavage system T protein (aminomethyltransferase): ADJ73_13880.
(3) Dihydrolipoylprotein => Lipoylprotein. Dihydrolipoylprotein + NAD+ <=> Lipoylprotein + NADH + H+ (R03815, EC 1.8.1.4). Catalysed by dihydrolipoyl dehydrogenase: ADJ73_09890, ADJ73_13890.
(4) From the substrate of step 2: Glycine + Tetrahydrofolate => Ammonia + 5,10-Methylenetetrahydrofolate. Glycine + Tetrahydrofolate + NAD+ <=> 5,10-Methylenetetrahydrofolate + Ammonia + CO2 + NADH + H+ (R01221, EC 1.4.1.27). Catalysed by glycine cleavage system P protein (glycine dehydrogenase): ADJ73_12235; dihydrolipoyl dehydrogenase: ADJ73_09890, ADJ73_13890; glycine cleavage system T protein (aminomethyltransferase): ADJ73_13880; glycine cleavage system H protein: ADJ73_12210.

[Further reactions]
Glycine <=> L-Serine. 5,10-Methylenetetrahydrofolate + Glycine + H2O <=> Tetrahydrofolate + L-Serine (R00945, EC 2.1.2.1). Catalysed by glycine hydroxymethyltransferase: ADJ73_15805.
L-Serine => Pyruvate. L-Serine <=> Pyruvate + Ammonia (R00220, EC 4.3.1.17, 4.3.1.19). Catalysed by L-serine dehydratase: ADJ73_01650; threonine dehydratase: ADJ73_01400.
Ectoine => N(alpha)-Acetyl-L-2,4-diaminobutyrate. Ectoine + H2O <=> N(alpha)-Acetyl-L-2,4-diaminobutyrate (R09800, EC 3.5.4.44). Catalysed by ectoine hydrolase: ADJ73_04465.
5-Hydroxyectoine <=> (2S,3S)-2-Acetamido-3-hydroxy-4-aminobutyrate. 5-Hydroxyectoine + H2O <=> (2S,3S)-2-Acetamido-3-hydroxy-4-aminobutyrate (R13638, EC 3.5.4.44). Catalysed by ectoine hydrolase: ADJ73_04465.
L-Threonine <=> Glycine. L-Threonine <=> Glycine + Acetaldehyde (R00751, EC 4.1.2.48). Catalysed by threonine aldolase: ADJ73_02860.
Glycine <=> L-2-Amino-3-oxobutanoic acid. Acetyl-CoA + Glycine <=> CoA + L-2-Amino-3-oxobutanoic acid (R00371, EC 2.3.1.29). Catalysed by glycine C-acetyltransferase: ADJ73_11570.
Glycine <=> L-Allothreonine. L-Allothreonine <=> Glycine + Acetaldehyde (R06171, EC 4.1.2.48). Catalysed by threonine aldolase: ADJ73_02860.
L-Threonine => 2-Oxobutanoate. L-Threonine <=> 2-Oxobutanoate + Ammonia (R00996, EC 4.3.1.19). Catalysed by threonine dehydratase: ADJ73_01400.
L-Threonine => L-2-Amino-3-oxobutanoic acid. L-Threonine + NAD+ <=> L-2-Amino-3-oxobutanoic acid + NADH + H+ (R01465, EC 1.1.1.103). Catalysed by threonine 3-dehydrogenase: tdh (ADJ73_11575).
L-Serine => L-Tryptophan. L-Serine + Indoleglycerol phosphate <=> L-Tryptophan + D-Glyceraldehyde 3-phosphate + H2O (R02722, EC 4.2.1.20). Catalysed by tryptophan synthase alpha chain: ADJ73_11420; tryptophan synthase beta chain: ADJ73_11415.
D-Glycerate => 2-Phospho-D-glycerate. D-Glycerate + ATP <=> 2-Phospho-D-glycerate + ADP (R08572, EC 2.7.1.165). Catalysed by glycerate 2-kinase: ADJ73_02355, ADJ73_13680.
2-Phospho-D-glycerate <=> 3-Phospho-D-glycerate (R01518, EC 5.4.2.11). Catalysed by 2,3-bisphosphoglycerate-dependent phosphoglycerate mutase: ADJ73_01250, ADJ73_11830.

[Modules complete in this genome]
Serine biosynthesis, glycerate-3P => serine (M00020)
Threonine biosynthesis, aspartate => homoserine => threonine (M00018)
Glycine cleavage system (M00621)
